Organism: Rhododendron williamsianum. Proteins placed by automatic annotation (unreviewed entries).

Sub-pathway: protoheme from protoporphyrin-IX
Step 1 of 1: protoporphyrin ferrochelatase (EC 4.98.1.1). Genes: C3L33_21757 (A0A6A4KST5), C3L33_18360 (A0A6A4KVS3)
  heme b + 2 H(+) = protoporphyrin IX + Fe(2+) [RHEA:22584]

Pathway: protoheme biosynthesis (porphyrin-containing compound metabolism) in Rhododendron williamsianum.
